CDP-diacylglycerol biosynthesis in Porcincola intestinalis

Class: Phospholipid metabolism. Proteins placed by automatic annotation (unreviewed entries).

Sub-pathway: CDP-diacylglycerol from sn-glycerol 3-phosphate
Step 3 of 3: phosphatidate cytidylyltransferase (EC 2.7.7.41). Genes: FYJ35_10785 (A0A6L5X932)
  a 1,2-diacyl-sn-glycero-3-phosphate + CTP + H(+) = a CDP-1,2-diacyl-sn-glycerol + diphosphate [RHEA:16229]
